One subsystem of modelHpoBIGG (hanpo-GEM), a genome-scale metabolic model of Ogataea polymorpha: 557 reactions and 34 genes (part 1 of 5).

- ATP + choline → ADP + choline phosphate + H+ in the cytoplasm. choline kinase (EC 2.7.1.32), encoded by Hanpo2_16205. PMID 10329685. KEGG R01021. Included by getModelFromHomology
- choline phosphate + CTP + H+ → CDP-choline + diphosphate in the cytoplasm. choline phosphate cytididyltransferase (EC 2.7.7.15), encoded by Hanpo2_76390. KEGG R01890. Included by getModelFromHomology
- dihydroxyacetone phosphate + H+ + NADH → glycerol 3-phosphate + NAD in the cytoplasm. glycerol-3-phosphate dehydrogenase (NAD) (EC 1.1.1.8), encoded by Hanpo2_16566. PMID 8196651. KEGG R00842. Included by getModelFromHomology
- palmitoyl-CoA + glycerol 3-phosphate → CoA + 1-acyl-sn-glycerol 3-phosphate (16:0) in the endoplasmic reticulum membrane. glycerol-3-phosphate acyltransferase (16:0), ER membrane (EC 2.3.1.15, 2.3.1.42), encoded by Hanpo2_15991 or Hanpo2_16530. PMID 22345606. Included by getModelFromHomology
- palmitoleoyl-CoA(4-) + 1-acyl-sn-glycerol 3-phosphate (16:0) → CoA + phosphatidate (1-16:0, 2-16:1) in the endoplasmic reticulum membrane. 1-acyl-sn-glycerol-3-phosphate acyltransferase (1-16:0, 2-16:1), ER membrane (EC 2.3.1.23, 2.3.1.51), encoded by Hanpo2_16181. PMID 22345606. Included by getModelFromHomology
- H2O + phosphatidate (1-16:0, 2-16:1) → phosphate + diglyceride (1-16:0, 2-16:1) in the endoplasmic reticulum membrane. PA phosphatase (1-16:0, 2-16:1), ER membrane (EC 3.1.3.4), encoded by Hanpo2_90368. PMID 22345606. Included by getModelFromHomology
- diglyceride (1-16:0, 2-16:1) + CTP → H+ + phosphatidate (1-16:0, 2-16:1) + CDP in the endoplasmic reticulum membrane. DAG kinase (1-16:0, 2-16:1), ER membrane (EC 2.7.1.174), encoded by Hanpo2_46610. PMID 22345606. Included by getModelFromHomology
- H+ + phosphatidate (1-16:0, 2-16:1) + CTP ⇌ diphosphate + CDP-diacylglycerol (1-16:0, 2-16:1) in the endoplasmic reticulum membrane. CDP-diacylglycerol synthase (1-16:0, 2-16:1), ER membrane (EC 2.7.7.41), encoded by Hanpo2_80848. PMID 22345606. Included by getModelFromHomology
- CDP-diacylglycerol (1-16:0, 2-16:1) + L-serine → H+ + CMP + phosphatidyl-L-serine (1-16:0, 2-16:1) in the endoplasmic reticulum membrane. PS synthase (1-16:0, 2-16:1), ER membrane (EC 2.7.8.8), encoded by Hanpo2_45710. PMID 22345606. Included by getModelFromHomology
- CDP-diacylglycerol (1-16:0, 2-16:1) + myo-inositol → H+ + CMP + 1-phosphatidyl-1D-myo-inositol (1-16:0, 2-16:1) in the endoplasmic reticulum membrane. PI synthase (1-16:0, 2-16:1), ER membrane (EC 2.7.8.11), encoded by Hanpo2_80878. PMID 22345606. Included by getModelFromHomology
- diglyceride (1-16:0, 2-16:1) + CDP-ethanolamine → H+ + CMP + phosphatidylethanolamine (1-16:0, 2-16:1) in the endoplasmic reticulum membrane. ethanolaminephosphotransferase (1-16:0, 2-16:1), ER membrane (EC 2.7.8.1, 2.7.8.2), encoded by Hanpo2_15199. PMID 22345606. Included by getModelFromHomology
- phosphatidylethanolamine (1-16:0, 2-16:1) + S-adenosyl-L-methionine → H+ + S-adenosyl-L-homocysteine + phosphatidyl-N-methylethanolamine (1-16:0, 2-16:1) in the endoplasmic reticulum membrane. PE methyltransferase (1-16:0, 2-16:1), ER membrane (EC 2.1.1.17, 2.1.1.71), encoded by Hanpo2_78289. PMID 22345606. Included by getModelFromHomology
- S-adenosyl-L-methionine + phosphatidyl-N-methylethanolamine (1-16:0, 2-16:1) → H+ + S-adenosyl-L-homocysteine + phosphatidyl-N,N-dimethylethanolamine (1-16:0, 2-16:1) in the endoplasmic reticulum membrane. phosphatidyl-N-methylethanolamine methyltransferase (1-16:0, 2-16:1), ER membrane (EC 2.1.1.17, 2.1.1.71), encoded by Hanpo2_78289. PMID 22345606. Included by getModelFromHomology
- S-adenosyl-L-methionine + phosphatidyl-N,N-dimethylethanolamine (1-16:0, 2-16:1) → H+ + S-adenosyl-L-homocysteine + phosphatidylcholine (1-16:0, 2-16:1) in the endoplasmic reticulum membrane. phosphatidyl-N,N-dimethylethanolamine methyltransferase (1-16:0, 2-16:1), ER membrane (EC 2.1.1.17, 2.1.1.71), encoded by Hanpo2_78289. PMID 22345606. Included by getModelFromHomology
- H2O + phosphatidylcholine (1-16:0, 2-16:1) → H+ + palmitoleate + 1-acylglycerophosphocholine (16:0) in the endoplasmic reticulum membrane. PC phospholipase B (1-16:0, 2-16:1), ER membrane (EC 3.1.1.5), encoded by Hanpo2_102080. PMID 22345606. Included by getModelFromHomology
- H2O + 1-acylglycerophosphocholine (16:0) → H+ + palmitate + sn-glycero-3-phosphocholine in the endoplasmic reticulum membrane. LPC phospholipase B (16:0), ER membrane (EC 3.1.1.5), encoded by Hanpo2_102080. PMID 22345606. Included by getModelFromHomology
- diglyceride (1-16:0, 2-16:1) + CDP-choline → H+ + CMP + phosphatidylcholine (1-16:0, 2-16:1) in the endoplasmic reticulum membrane. cholinephosphotransferase (1-16:0, 2-16:1), ER membrane (EC 2.7.8.1, 2.7.8.2), encoded by Hanpo2_15199. PMID 22345606. Included by getModelFromHomology
- oleoyl-CoA + 1-acyl-sn-glycerol 3-phosphate (16:0) → CoA + phosphatidate (1-16:0, 2-18:1) in the endoplasmic reticulum membrane. 1-acyl-sn-glycerol-3-phosphate acyltransferase (1-16:0, 2-18:1), ER membrane (EC 2.3.1.23, 2.3.1.51), encoded by Hanpo2_15775 or Hanpo2_16181. PMID 22345606. Included by getModelFromHomology
- H2O + phosphatidate (1-16:0, 2-18:1) → phosphate + diglyceride (1-16:0, 2-18:1) in the endoplasmic reticulum membrane. PA phosphatase (1-16:0, 2-18:1), ER membrane (EC 3.1.3.4), encoded by Hanpo2_90368. PMID 22345606. Included by getModelFromHomology
- diglyceride (1-16:0, 2-18:1) + CTP → H+ + phosphatidate (1-16:0, 2-18:1) + CDP in the endoplasmic reticulum membrane. DAG kinase (1-16:0, 2-18:1), ER membrane (EC 2.7.1.174), encoded by Hanpo2_46610. PMID 22345606. Included by getModelFromHomology
- H+ + phosphatidate (1-16:0, 2-18:1) + CTP ⇌ diphosphate + CDP-diacylglycerol (1-16:0, 2-18:1) in the endoplasmic reticulum membrane. CDP-diacylglycerol synthase (1-16:0, 2-18:1), ER membrane (EC 2.7.7.41), encoded by Hanpo2_80848. PMID 22345606. Included by getModelFromHomology
- CDP-diacylglycerol (1-16:0, 2-18:1) + L-serine → H+ + CMP + phosphatidyl-L-serine (1-16:0, 2-18:1) in the endoplasmic reticulum membrane. PS synthase (1-16:0, 2-18:1), ER membrane (EC 2.7.8.8), encoded by Hanpo2_45710. PMID 22345606. Included by getModelFromHomology
- CDP-diacylglycerol (1-16:0, 2-18:1) + myo-inositol → H+ + CMP + 1-phosphatidyl-1D-myo-inositol (1-16:0, 2-18:1) in the endoplasmic reticulum membrane. PI synthase (1-16:0, 2-18:1), ER membrane (EC 2.7.8.11), encoded by Hanpo2_80878. PMID 22345606. Included by getModelFromHomology
- diglyceride (1-16:0, 2-18:1) + CDP-ethanolamine → H+ + CMP + phosphatidylethanolamine (1-16:0, 2-18:1) in the endoplasmic reticulum membrane. ethanolaminephosphotransferase (1-16:0, 2-18:1), ER membrane (EC 2.7.8.1, 2.7.8.2), encoded by Hanpo2_15199. PMID 22345606. Included by getModelFromHomology
- S-adenosyl-L-methionine + phosphatidylethanolamine (1-16:0, 2-18:1) → H+ + S-adenosyl-L-homocysteine + phosphatidyl-N-methylethanolamine (1-16:0, 2-18:1) in the endoplasmic reticulum membrane. PE methyltransferase (1-16:0, 2-18:1), ER membrane (EC 2.1.1.17, 2.1.1.71), encoded by Hanpo2_78289. PMID 22345606. Included by getModelFromHomology
- S-adenosyl-L-methionine + phosphatidyl-N-methylethanolamine (1-16:0, 2-18:1) → H+ + S-adenosyl-L-homocysteine + phosphatidyl-N,N-dimethylethanolamine (1-16:0, 2-18:1) in the endoplasmic reticulum membrane. phosphatidyl-N-methylethanolamine methyltransferase (1-16:0, 2-18:1), ER membrane (EC 2.1.1.17, 2.1.1.71), encoded by Hanpo2_78289. PMID 22345606. Included by getModelFromHomology
- S-adenosyl-L-methionine + phosphatidyl-N,N-dimethylethanolamine (1-16:0, 2-18:1) → H+ + S-adenosyl-L-homocysteine + phosphatidylcholine (1-16:0, 2-18:1) in the endoplasmic reticulum membrane. phosphatidyl-N,N-dimethylethanolamine methyltransferase (1-16:0, 2-18:1), ER membrane (EC 2.1.1.17, 2.1.1.71), encoded by Hanpo2_78289. PMID 22345606. Included by getModelFromHomology
- H2O + phosphatidylcholine (1-16:0, 2-18:1) → H+ + oleate + 1-acylglycerophosphocholine (16:0) in the endoplasmic reticulum membrane. PC phospholipase B (1-16:0, 2-18:1), ER membrane (EC 3.1.1.5), encoded by Hanpo2_102080. PMID 22345606. Included by getModelFromHomology
- diglyceride (1-16:0, 2-18:1) + CDP-choline → H+ + CMP + phosphatidylcholine (1-16:0, 2-18:1) in the endoplasmic reticulum membrane. cholinephosphotransferase (1-16:0, 2-18:1), ER membrane (EC 2.7.8.1, 2.7.8.2), encoded by Hanpo2_15199. PMID 22345606. Included by getModelFromHomology
- palmitoleoyl-CoA(4-) + glycerol 3-phosphate → CoA + 1-acyl-sn-glycerol 3-phosphate (16:1) in the endoplasmic reticulum membrane. glycerol-3-phosphate acyltransferase (16:1), ER membrane (EC 2.3.1.15, 2.3.1.42), encoded by Hanpo2_15991 or Hanpo2_16530. PMID 22345606. Included by getModelFromHomology
- palmitoleoyl-CoA(4-) + 1-acyl-sn-glycerol 3-phosphate (16:1) → CoA + phosphatidate (1-16:1, 2-16:1) in the endoplasmic reticulum membrane. 1-acyl-sn-glycerol-3-phosphate acyltransferase (1-16:1, 2-16:1), ER membrane (EC 2.3.1.23, 2.3.1.51), encoded by Hanpo2_16181. PMID 22345606. Included by getModelFromHomology
- H2O + phosphatidate (1-16:1, 2-16:1) → phosphate + diglyceride (1-16:1, 2-16:1) in the endoplasmic reticulum membrane. PA phosphatase (1-16:1, 2-16:1), ER membrane (EC 3.1.3.4), encoded by Hanpo2_90368. PMID 22345606. Included by getModelFromHomology
- diglyceride (1-16:1, 2-16:1) + CTP → H+ + phosphatidate (1-16:1, 2-16:1) + CDP in the endoplasmic reticulum membrane. DAG kinase (1-16:1, 2-16:1), ER membrane (EC 2.7.1.174), encoded by Hanpo2_46610. PMID 22345606. Included by getModelFromHomology
- H+ + phosphatidate (1-16:1, 2-16:1) + CTP ⇌ diphosphate + CDP-diacylglycerol (1-16:1, 2-16:1) in the endoplasmic reticulum membrane. CDP-diacylglycerol synthase (1-16:1, 2-16:1), ER membrane (EC 2.7.7.41), encoded by Hanpo2_80848. PMID 22345606. Included by getModelFromHomology
- CDP-diacylglycerol (1-16:1, 2-16:1) + L-serine → H+ + CMP + phosphatidyl-L-serine (1-16:1, 2-16:1) in the endoplasmic reticulum membrane. PS synthase (1-16:1, 2-16:1), ER membrane (EC 2.7.8.8), encoded by Hanpo2_45710. PMID 22345606. Included by getModelFromHomology
- CDP-diacylglycerol (1-16:1, 2-16:1) + myo-inositol → H+ + CMP + 1-phosphatidyl-1D-myo-inositol (1-16:1, 2-16:1) in the endoplasmic reticulum membrane. PI synthase (1-16:1, 2-16:1), ER membrane (EC 2.7.8.11), encoded by Hanpo2_80878. PMID 22345606. Included by getModelFromHomology
- diglyceride (1-16:1, 2-16:1) + CDP-ethanolamine → H+ + CMP + phosphatidylethanolamine (1-16:1, 2-16:1) in the endoplasmic reticulum membrane. ethanolaminephosphotransferase (1-16:1, 2-16:1), ER membrane (EC 2.7.8.1, 2.7.8.2), encoded by Hanpo2_15199. PMID 22345606. Included by getModelFromHomology
- S-adenosyl-L-methionine + phosphatidylethanolamine (1-16:1, 2-16:1) → H+ + S-adenosyl-L-homocysteine + phosphatidyl-N-methylethanolamine (1-16:1, 2-16:1) in the endoplasmic reticulum membrane. PE methyltransferase (1-16:1, 2-16:1), ER membrane (EC 2.1.1.17, 2.1.1.71), encoded by Hanpo2_78289. PMID 22345606. Included by getModelFromHomology
- S-adenosyl-L-methionine + phosphatidyl-N-methylethanolamine (1-16:1, 2-16:1) → H+ + S-adenosyl-L-homocysteine + phosphatidyl-N,N-dimethylethanolamine (1-16:1, 2-16:1) in the endoplasmic reticulum membrane. phosphatidyl-N-methylethanolamine methyltransferase (1-16:1, 2-16:1), ER membrane (EC 2.1.1.17, 2.1.1.71), encoded by Hanpo2_78289. PMID 22345606. Included by getModelFromHomology
- S-adenosyl-L-methionine + phosphatidyl-N,N-dimethylethanolamine (1-16:1, 2-16:1) → H+ + S-adenosyl-L-homocysteine + phosphatidylcholine (1-16:1, 2-16:1) in the endoplasmic reticulum membrane. phosphatidyl-N,N-dimethylethanolamine methyltransferase (1-16:1, 2-16:1), ER membrane (EC 2.1.1.17, 2.1.1.71), encoded by Hanpo2_78289. PMID 22345606. Included by getModelFromHomology
- H2O + phosphatidylcholine (1-16:1, 2-16:1) → H+ + palmitoleate + 1-acylglycerophosphocholine (16:1) in the endoplasmic reticulum membrane. PC phospholipase B (1-16:1, 2-16:1), ER membrane (EC 3.1.1.5), encoded by Hanpo2_102080. PMID 22345606. Included by getModelFromHomology
- H2O + 1-acylglycerophosphocholine (16:1) → H+ + palmitoleate + sn-glycero-3-phosphocholine in the endoplasmic reticulum membrane. LPC phospholipase B (16:1), ER membrane (EC 3.1.1.5), encoded by Hanpo2_102080. PMID 22345606. Included by getModelFromHomology
- diglyceride (1-16:1, 2-16:1) + CDP-choline → H+ + CMP + phosphatidylcholine (1-16:1, 2-16:1) in the endoplasmic reticulum membrane. cholinephosphotransferase (1-16:1, 2-16:1), ER membrane (EC 2.7.8.1, 2.7.8.2), encoded by Hanpo2_15199. PMID 22345606. Included by getModelFromHomology
- oleoyl-CoA + 1-acyl-sn-glycerol 3-phosphate (16:1) → CoA + phosphatidate (1-16:1, 2-18:1) in the endoplasmic reticulum membrane. 1-acyl-sn-glycerol-3-phosphate acyltransferase (1-16:1, 2-18:1), ER membrane (EC 2.3.1.23, 2.3.1.51), encoded by Hanpo2_15775 or Hanpo2_16181. PMID 22345606. Included by getModelFromHomology
- H2O + phosphatidate (1-16:1, 2-18:1) → phosphate + diglyceride (1-16:1, 2-18:1) in the endoplasmic reticulum membrane. PA phosphatase (1-16:1, 2-18:1), ER membrane (EC 3.1.3.4), encoded by Hanpo2_90368. PMID 22345606. Included by getModelFromHomology
- diglyceride (1-16:1, 2-18:1) + CTP → H+ + phosphatidate (1-16:1, 2-18:1) + CDP in the endoplasmic reticulum membrane. DAG kinase (1-16:1, 2-18:1), ER membrane (EC 2.7.1.174), encoded by Hanpo2_46610. PMID 22345606. Included by getModelFromHomology
- H+ + phosphatidate (1-16:1, 2-18:1) + CTP ⇌ diphosphate + CDP-diacylglycerol (1-16:1, 2-18:1) in the endoplasmic reticulum membrane. CDP-diacylglycerol synthase (1-16:1, 2-18:1), ER membrane (EC 2.7.7.41), encoded by Hanpo2_80848. PMID 22345606. Included by getModelFromHomology
- CDP-diacylglycerol (1-16:1, 2-18:1) + L-serine → H+ + CMP + phosphatidyl-L-serine (1-16:1, 2-18:1) in the endoplasmic reticulum membrane. PS synthase (1-16:1, 2-18:1), ER membrane (EC 2.7.8.8), encoded by Hanpo2_45710. PMID 22345606. Included by getModelFromHomology
- CDP-diacylglycerol (1-16:1, 2-18:1) + myo-inositol → H+ + CMP + 1-phosphatidyl-1D-myo-inositol (1-16:1, 2-18:1) in the endoplasmic reticulum membrane. PI synthase (1-16:1, 2-18:1), ER membrane (EC 2.7.8.11), encoded by Hanpo2_80878. PMID 22345606. Included by getModelFromHomology
- diglyceride (1-16:1, 2-18:1) + CDP-ethanolamine → H+ + CMP + phosphatidylethanolamine (1-16:1, 2-18:1) in the endoplasmic reticulum membrane. ethanolaminephosphotransferase (1-16:1, 2-18:1), ER membrane (EC 2.7.8.1, 2.7.8.2), encoded by Hanpo2_15199. PMID 22345606. Included by getModelFromHomology
- S-adenosyl-L-methionine + phosphatidylethanolamine (1-16:1, 2-18:1) → H+ + S-adenosyl-L-homocysteine + phosphatidyl-N-methylethanolamine (1-16:1, 2-18:1) in the endoplasmic reticulum membrane. PE methyltransferase (1-16:1, 2-18:1), ER membrane (EC 2.1.1.17, 2.1.1.71), encoded by Hanpo2_78289. PMID 22345606. Included by getModelFromHomology
- S-adenosyl-L-methionine + phosphatidyl-N-methylethanolamine (1-16:1, 2-18:1) → H+ + S-adenosyl-L-homocysteine + phosphatidyl-N,N-dimethylethanolamine (1-16:1, 2-18:1) in the endoplasmic reticulum membrane. phosphatidyl-N-methylethanolamine methyltransferase (1-16:1, 2-18:1), ER membrane (EC 2.1.1.17, 2.1.1.71), encoded by Hanpo2_78289. PMID 22345606. Included by getModelFromHomology
- S-adenosyl-L-methionine + phosphatidyl-N,N-dimethylethanolamine (1-16:1, 2-18:1) → H+ + S-adenosyl-L-homocysteine + phosphatidylcholine (1-16:1, 2-18:1) in the endoplasmic reticulum membrane. phosphatidyl-N,N-dimethylethanolamine methyltransferase (1-16:1, 2-18:1), ER membrane (EC 2.1.1.17, 2.1.1.71), encoded by Hanpo2_78289. PMID 22345606. Included by getModelFromHomology
- H2O + phosphatidylcholine (1-16:1, 2-18:1) → H+ + oleate + 1-acylglycerophosphocholine (16:1) in the endoplasmic reticulum membrane. PC phospholipase B (1-16:1, 2-18:1), ER membrane (EC 3.1.1.5), encoded by Hanpo2_102080. PMID 22345606. Included by getModelFromHomology
- diglyceride (1-16:1, 2-18:1) + CDP-choline → H+ + CMP + phosphatidylcholine (1-16:1, 2-18:1) in the endoplasmic reticulum membrane. cholinephosphotransferase (1-16:1, 2-18:1), ER membrane (EC 2.7.8.1, 2.7.8.2), encoded by Hanpo2_15199. PMID 22345606. Included by getModelFromHomology
- stearoyl-CoA + glycerol 3-phosphate → CoA + 1-acyl-sn-glycerol 3-phosphate (18:0) in the endoplasmic reticulum membrane. glycerol-3-phosphate acyltransferase (18:0), ER membrane (EC 2.3.1.15, 2.3.1.42), encoded by Hanpo2_15991 or Hanpo2_16530. PMID 22345606. Included by getModelFromHomology
- palmitoleoyl-CoA(4-) + 1-acyl-sn-glycerol 3-phosphate (18:0) → CoA + phosphatidate (1-18:0, 2-16:1) in the endoplasmic reticulum membrane. 1-acyl-sn-glycerol-3-phosphate acyltransferase (1-18:0, 2-16:1), ER membrane (EC 2.3.1.23, 2.3.1.51), encoded by Hanpo2_16181. PMID 22345606. Included by getModelFromHomology
- H2O + phosphatidate (1-18:0, 2-16:1) → phosphate + diglyceride (1-18:0, 2-16:1) in the endoplasmic reticulum membrane. PA phosphatase (1-18:0, 2-16:1), ER membrane (EC 3.1.3.4), encoded by Hanpo2_90368. PMID 22345606. Included by getModelFromHomology
- diglyceride (1-18:0, 2-16:1) + CTP → H+ + phosphatidate (1-18:0, 2-16:1) + CDP in the endoplasmic reticulum membrane. DAG kinase (1-18:0, 2-16:1), ER membrane (EC 2.7.1.174), encoded by Hanpo2_46610. PMID 22345606. Included by getModelFromHomology
- H+ + phosphatidate (1-18:0, 2-16:1) + CTP ⇌ diphosphate + CDP-diacylglycerol (1-18:0, 2-16:1) in the endoplasmic reticulum membrane. CDP-diacylglycerol synthase (1-18:0, 2-16:1), ER membrane (EC 2.7.7.41), encoded by Hanpo2_80848. PMID 22345606. Included by getModelFromHomology
- CDP-diacylglycerol (1-18:0, 2-16:1) + L-serine → H+ + CMP + phosphatidyl-L-serine (1-18:0, 2-16:1) in the endoplasmic reticulum membrane. PS synthase (1-18:0, 2-16:1), ER membrane (EC 2.7.8.8), encoded by Hanpo2_45710. PMID 22345606. Included by getModelFromHomology
- CDP-diacylglycerol (1-18:0, 2-16:1) + myo-inositol → H+ + CMP + 1-phosphatidyl-1D-myo-inositol (1-18:0, 2-16:1) in the endoplasmic reticulum membrane. PI synthase (1-18:0, 2-16:1), ER membrane (EC 2.7.8.11), encoded by Hanpo2_80878. PMID 22345606. Included by getModelFromHomology
- diglyceride (1-18:0, 2-16:1) + CDP-ethanolamine → H+ + CMP + phosphatidylethanolamine (1-18:0, 2-16:1) in the endoplasmic reticulum membrane. ethanolaminephosphotransferase (1-18:0, 2-16:1), ER membrane (EC 2.7.8.1, 2.7.8.2), encoded by Hanpo2_15199. PMID 22345606. Included by getModelFromHomology
- S-adenosyl-L-methionine + phosphatidylethanolamine (1-18:0, 2-16:1) → H+ + S-adenosyl-L-homocysteine + phosphatidyl-N-methylethanolamine (1-18:0, 2-16:1) in the endoplasmic reticulum membrane. PE methyltransferase (1-18:0, 2-16:1), ER membrane (EC 2.1.1.17, 2.1.1.71), encoded by Hanpo2_78289. PMID 22345606. Included by getModelFromHomology
- S-adenosyl-L-methionine + phosphatidyl-N-methylethanolamine (1-18:0, 2-16:1) → H+ + S-adenosyl-L-homocysteine + phosphatidyl-N,N-dimethylethanolamine (1-18:0, 2-16:1) in the endoplasmic reticulum membrane. phosphatidyl-N-methylethanolamine methyltransferase (1-18:0, 2-16:1), ER membrane (EC 2.1.1.17, 2.1.1.71), encoded by Hanpo2_78289. PMID 22345606. Included by getModelFromHomology
- S-adenosyl-L-methionine + phosphatidyl-N,N-dimethylethanolamine (1-18:0, 2-16:1) → H+ + S-adenosyl-L-homocysteine + phosphatidylcholine (1-18:0, 2-16:1) in the endoplasmic reticulum membrane. phosphatidyl-N,N-dimethylethanolamine methyltransferase (1-18:0, 2-16:1), ER membrane (EC 2.1.1.17, 2.1.1.71), encoded by Hanpo2_78289. PMID 22345606. Included by getModelFromHomology
- H2O + phosphatidylcholine (1-18:0, 2-16:1) → H+ + palmitoleate + 1-acylglycerophosphocholine (18:0) in the endoplasmic reticulum membrane. PC phospholipase B (1-18:0, 2-16:1), ER membrane (EC 3.1.1.5), encoded by Hanpo2_102080. PMID 22345606. Included by getModelFromHomology
- H2O + 1-acylglycerophosphocholine (18:0) → H+ + stearate + sn-glycero-3-phosphocholine in the endoplasmic reticulum membrane. LPC phospholipase B (18:0), ER membrane (EC 3.1.1.5), encoded by Hanpo2_102080. PMID 22345606. Included by getModelFromHomology
- diglyceride (1-18:0, 2-16:1) + CDP-choline → H+ + CMP + phosphatidylcholine (1-18:0, 2-16:1) in the endoplasmic reticulum membrane. cholinephosphotransferase (1-18:0, 2-16:1), ER membrane (EC 2.7.8.1, 2.7.8.2), encoded by Hanpo2_15199. PMID 22345606. Included by getModelFromHomology
- oleoyl-CoA + 1-acyl-sn-glycerol 3-phosphate (18:0) → CoA + phosphatidate (1-18:0, 2-18:1) in the endoplasmic reticulum membrane. 1-acyl-sn-glycerol-3-phosphate acyltransferase (1-18:0, 2-18:1), ER membrane (EC 2.3.1.23, 2.3.1.51), encoded by Hanpo2_15775 or Hanpo2_16181. PMID 22345606. Included by getModelFromHomology
- H2O + phosphatidate (1-18:0, 2-18:1) → phosphate + diglyceride (1-18:0, 2-18:1) in the endoplasmic reticulum membrane. PA phosphatase (1-18:0, 2-18:1), ER membrane (EC 3.1.3.4), encoded by Hanpo2_90368. PMID 22345606. Included by getModelFromHomology
- diglyceride (1-18:0, 2-18:1) + CTP → H+ + phosphatidate (1-18:0, 2-18:1) + CDP in the endoplasmic reticulum membrane. DAG kinase (1-18:0, 2-18:1), ER membrane (EC 2.7.1.174), encoded by Hanpo2_46610. PMID 22345606. Included by getModelFromHomology
- H+ + phosphatidate (1-18:0, 2-18:1) + CTP ⇌ diphosphate + CDP-diacylglycerol (1-18:0, 2-18:1) in the endoplasmic reticulum membrane. CDP-diacylglycerol synthase (1-18:0, 2-18:1), ER membrane (EC 2.7.7.41), encoded by Hanpo2_80848. PMID 22345606. Included by getModelFromHomology
- CDP-diacylglycerol (1-18:0, 2-18:1) + L-serine → H+ + CMP + phosphatidyl-L-serine (1-18:0, 2-18:1) in the endoplasmic reticulum membrane. PS synthase (1-18:0, 2-18:1), ER membrane (EC 2.7.8.8), encoded by Hanpo2_45710. PMID 22345606. Included by getModelFromHomology
- CDP-diacylglycerol (1-18:0, 2-18:1) + myo-inositol → H+ + CMP + 1-phosphatidyl-1D-myo-inositol (1-18:0, 2-18:1) in the endoplasmic reticulum membrane. PI synthase (1-18:0, 2-18:1), ER membrane (EC 2.7.8.11), encoded by Hanpo2_80878. PMID 22345606. Included by getModelFromHomology
- diglyceride (1-18:0, 2-18:1) + CDP-ethanolamine → H+ + CMP + phosphatidylethanolamine (1-18:0, 2-18:1) in the endoplasmic reticulum membrane. ethanolaminephosphotransferase (1-18:0, 2-18:1), ER membrane (EC 2.7.8.1, 2.7.8.2), encoded by Hanpo2_15199. PMID 22345606. Included by getModelFromHomology
- S-adenosyl-L-methionine + phosphatidylethanolamine (1-18:0, 2-18:1) → H+ + S-adenosyl-L-homocysteine + phosphatidyl-N-methylethanolamine (1-18:0, 2-18:1) in the endoplasmic reticulum membrane. PE methyltransferase (1-18:0, 2-18:1), ER membrane (EC 2.1.1.17, 2.1.1.71), encoded by Hanpo2_78289. PMID 22345606. Included by getModelFromHomology
- S-adenosyl-L-methionine + phosphatidyl-N-methylethanolamine (1-18:0, 2-18:1) → H+ + S-adenosyl-L-homocysteine + phosphatidyl-N,N-dimethylethanolamine (1-18:0, 2-18:1) in the endoplasmic reticulum membrane. phosphatidyl-N-methylethanolamine methyltransferase (1-18:0, 2-18:1), ER membrane (EC 2.1.1.17, 2.1.1.71), encoded by Hanpo2_78289. PMID 22345606. Included by getModelFromHomology
- S-adenosyl-L-methionine + phosphatidyl-N,N-dimethylethanolamine (1-18:0, 2-18:1) → H+ + S-adenosyl-L-homocysteine + phosphatidylcholine (1-18:0, 2-18:1) in the endoplasmic reticulum membrane. phosphatidyl-N,N-dimethylethanolamine methyltransferase (1-18:0, 2-18:1), ER membrane (EC 2.1.1.17, 2.1.1.71), encoded by Hanpo2_78289. PMID 22345606. Included by getModelFromHomology
- H2O + phosphatidylcholine (1-18:0, 2-18:1) → H+ + oleate + 1-acylglycerophosphocholine (18:0) in the endoplasmic reticulum membrane. PC phospholipase B (1-18:0, 2-18:1), ER membrane (EC 3.1.1.5), encoded by Hanpo2_102080. PMID 22345606. Included by getModelFromHomology
- diglyceride (1-18:0, 2-18:1) + CDP-choline → H+ + CMP + phosphatidylcholine (1-18:0, 2-18:1) in the endoplasmic reticulum membrane. cholinephosphotransferase (1-18:0, 2-18:1), ER membrane (EC 2.7.8.1, 2.7.8.2), encoded by Hanpo2_15199. PMID 22345606. Included by getModelFromHomology
- oleoyl-CoA + glycerol 3-phosphate → CoA + 1-acyl-sn-glycerol 3-phosphate (18:1) in the endoplasmic reticulum membrane. glycerol-3-phosphate acyltransferase (18:1), ER membrane (EC 2.3.1.15, 2.3.1.42), encoded by Hanpo2_15991 or Hanpo2_16530. PMID 22345606. Included by getModelFromHomology
- palmitoleoyl-CoA(4-) + 1-acyl-sn-glycerol 3-phosphate (18:1) → CoA + phosphatidate (1-18:1, 2-16:1) in the endoplasmic reticulum membrane. 1-acyl-sn-glycerol-3-phosphate acyltransferase (1-18:1, 2-16:1), ER membrane (EC 2.3.1.23, 2.3.1.51), encoded by Hanpo2_16181. PMID 22345606. Included by getModelFromHomology
- H2O + phosphatidate (1-18:1, 2-16:1) → phosphate + diglyceride (1-18:1, 2-16:1) in the endoplasmic reticulum membrane. PA phosphatase (1-18:1, 2-16:1), ER membrane (EC 3.1.3.4), encoded by Hanpo2_90368. PMID 22345606. Included by getModelFromHomology
- diglyceride (1-18:1, 2-16:1) + CTP → H+ + phosphatidate (1-18:1, 2-16:1) + CDP in the endoplasmic reticulum membrane. DAG kinase (1-18:1, 2-16:1), ER membrane (EC 2.7.1.174), encoded by Hanpo2_46610. PMID 22345606. Included by getModelFromHomology
- H+ + phosphatidate (1-18:1, 2-16:1) + CTP ⇌ diphosphate + CDP-diacylglycerol (1-18:1, 2-16:1) in the endoplasmic reticulum membrane. CDP-diacylglycerol synthase (1-18:1, 2-16:1), ER membrane (EC 2.7.7.41), encoded by Hanpo2_80848. PMID 22345606. Included by getModelFromHomology
- CDP-diacylglycerol (1-18:1, 2-16:1) + L-serine → H+ + CMP + phosphatidyl-L-serine (1-18:1, 2-16:1) in the endoplasmic reticulum membrane. PS synthase (1-18:1, 2-16:1), ER membrane (EC 2.7.8.8), encoded by Hanpo2_45710. PMID 22345606. Included by getModelFromHomology
- CDP-diacylglycerol (1-18:1, 2-16:1) + myo-inositol → H+ + CMP + 1-phosphatidyl-1D-myo-inositol (1-18:1, 2-16:1) in the endoplasmic reticulum membrane. PI synthase (1-18:1, 2-16:1), ER membrane (EC 2.7.8.11), encoded by Hanpo2_80878. PMID 22345606. Included by getModelFromHomology
- diglyceride (1-18:1, 2-16:1) + CDP-ethanolamine → H+ + CMP + phosphatidylethanolamine (1-18:1, 2-16:1) in the endoplasmic reticulum membrane. ethanolaminephosphotransferase (1-18:1, 2-16:1), ER membrane (EC 2.7.8.1, 2.7.8.2), encoded by Hanpo2_15199. PMID 22345606. Included by getModelFromHomology
- S-adenosyl-L-methionine + phosphatidylethanolamine (1-18:1, 2-16:1) → H+ + S-adenosyl-L-homocysteine + phosphatidyl-N-methylethanolamine (1-18:1, 2-16:1) in the endoplasmic reticulum membrane. PE methyltransferase (1-18:1, 2-16:1), ER membrane (EC 2.1.1.17, 2.1.1.71), encoded by Hanpo2_78289. PMID 22345606. Included by getModelFromHomology
- S-adenosyl-L-methionine + phosphatidyl-N-methylethanolamine (1-18:1, 2-16:1) → H+ + S-adenosyl-L-homocysteine + phosphatidyl-N,N-dimethylethanolamine (1-18:1, 2-16:1) in the endoplasmic reticulum membrane. phosphatidyl-N-methylethanolamine methyltransferase (1-18:1, 2-16:1), ER membrane (EC 2.1.1.17, 2.1.1.71), encoded by Hanpo2_78289. PMID 22345606. Included by getModelFromHomology
- S-adenosyl-L-methionine + phosphatidyl-N,N-dimethylethanolamine (1-18:1, 2-16:1) → H+ + S-adenosyl-L-homocysteine + phosphatidylcholine (1-18:1, 2-16:1) in the endoplasmic reticulum membrane. phosphatidyl-N,N-dimethylethanolamine methyltransferase (1-18:1, 2-16:1), ER membrane (EC 2.1.1.17, 2.1.1.71), encoded by Hanpo2_78289. PMID 22345606. Included by getModelFromHomology
- H2O + phosphatidylcholine (1-18:1, 2-16:1) → H+ + palmitoleate + 1-acylglycerophosphocholine (18:1) in the endoplasmic reticulum membrane. PC phospholipase B (1-18:1, 2-16:1), ER membrane (EC 3.1.1.5), encoded by Hanpo2_102080. PMID 22345606. Included by getModelFromHomology
- H2O + 1-acylglycerophosphocholine (18:1) → H+ + oleate + sn-glycero-3-phosphocholine in the endoplasmic reticulum membrane. LPC phospholipase B (18:1), ER membrane (EC 3.1.1.5), encoded by Hanpo2_102080. PMID 22345606. Included by getModelFromHomology
- diglyceride (1-18:1, 2-16:1) + CDP-choline → H+ + CMP + phosphatidylcholine (1-18:1, 2-16:1) in the endoplasmic reticulum membrane. cholinephosphotransferase (1-18:1, 2-16:1), ER membrane (EC 2.7.8.1, 2.7.8.2), encoded by Hanpo2_15199. PMID 22345606. Included by getModelFromHomology
- oleoyl-CoA + 1-acyl-sn-glycerol 3-phosphate (18:1) → CoA + phosphatidate (1-18:1, 2-18:1) in the endoplasmic reticulum membrane. 1-acyl-sn-glycerol-3-phosphate acyltransferase (1-18:1, 2-18:1), ER membrane (EC 2.3.1.23, 2.3.1.51), encoded by Hanpo2_15775 or Hanpo2_16181. PMID 22345606. Included by getModelFromHomology
- H2O + phosphatidate (1-18:1, 2-18:1) → phosphate + diglyceride (1-18:1, 2-18:1) in the endoplasmic reticulum membrane. PA phosphatase (1-18:1, 2-18:1), ER membrane (EC 3.1.3.4), encoded by Hanpo2_90368. PMID 22345606. Included by getModelFromHomology
- diglyceride (1-18:1, 2-18:1) + CTP → H+ + phosphatidate (1-18:1, 2-18:1) + CDP in the endoplasmic reticulum membrane. DAG kinase (1-18:1, 2-18:1), ER membrane (EC 2.7.1.174), encoded by Hanpo2_46610. PMID 22345606. Included by getModelFromHomology
- H+ + phosphatidate (1-18:1, 2-18:1) + CTP ⇌ diphosphate + CDP-diacylglycerol (1-18:1, 2-18:1) in the endoplasmic reticulum membrane. CDP-diacylglycerol synthase (1-18:1, 2-18:1), ER membrane (EC 2.7.7.41), encoded by Hanpo2_80848. PMID 22345606. Included by getModelFromHomology
- CDP-diacylglycerol (1-18:1, 2-18:1) + L-serine → H+ + CMP + phosphatidyl-L-serine (1-18:1, 2-18:1) in the endoplasmic reticulum membrane. PS synthase (1-18:1, 2-18:1), ER membrane (EC 2.7.8.8), encoded by Hanpo2_45710. PMID 22345606. Included by getModelFromHomology
- CDP-diacylglycerol (1-18:1, 2-18:1) + myo-inositol → H+ + CMP + 1-phosphatidyl-1D-myo-inositol (1-18:1, 2-18:1) in the endoplasmic reticulum membrane. PI synthase (1-18:1, 2-18:1), ER membrane (EC 2.7.8.11), encoded by Hanpo2_80878. PMID 22345606. Included by getModelFromHomology
- diglyceride (1-18:1, 2-18:1) + CDP-ethanolamine → H+ + CMP + phosphatidylethanolamine (1-18:1, 2-18:1) in the endoplasmic reticulum membrane. ethanolaminephosphotransferase (1-18:1, 2-18:1), ER membrane (EC 2.7.8.1, 2.7.8.2), encoded by Hanpo2_15199. PMID 22345606. Included by getModelFromHomology
- S-adenosyl-L-methionine + phosphatidylethanolamine (1-18:1, 2-18:1) → H+ + S-adenosyl-L-homocysteine + phosphatidyl-N-methylethanolamine (1-18:1, 2-18:1) in the endoplasmic reticulum membrane. PE methyltransferase (1-18:1, 2-18:1), ER membrane (EC 2.1.1.17, 2.1.1.71), encoded by Hanpo2_78289. PMID 22345606. Included by getModelFromHomology
- S-adenosyl-L-methionine + phosphatidyl-N-methylethanolamine (1-18:1, 2-18:1) → H+ + S-adenosyl-L-homocysteine + phosphatidyl-N,N-dimethylethanolamine (1-18:1, 2-18:1) in the endoplasmic reticulum membrane. phosphatidyl-N-methylethanolamine methyltransferase (1-18:1, 2-18:1), ER membrane (EC 2.1.1.17, 2.1.1.71), encoded by Hanpo2_78289. PMID 22345606. Included by getModelFromHomology
- S-adenosyl-L-methionine + phosphatidyl-N,N-dimethylethanolamine (1-18:1, 2-18:1) → H+ + S-adenosyl-L-homocysteine + phosphatidylcholine (1-18:1, 2-18:1) in the endoplasmic reticulum membrane. phosphatidyl-N,N-dimethylethanolamine methyltransferase (1-18:1, 2-18:1), ER membrane (EC 2.1.1.17, 2.1.1.71), encoded by Hanpo2_78289. PMID 22345606. Included by getModelFromHomology
- H2O + phosphatidylcholine (1-18:1, 2-18:1) → H+ + oleate + 1-acylglycerophosphocholine (18:1) in the endoplasmic reticulum membrane. PC phospholipase B (1-18:1, 2-18:1), ER membrane (EC 3.1.1.5), encoded by Hanpo2_102080. PMID 22345606. Included by getModelFromHomology
- diglyceride (1-18:1, 2-18:1) + CDP-choline → H+ + CMP + phosphatidylcholine (1-18:1, 2-18:1) in the endoplasmic reticulum membrane. cholinephosphotransferase (1-18:1, 2-18:1), ER membrane (EC 2.7.8.1, 2.7.8.2), encoded by Hanpo2_15199. PMID 22345606. Included by getModelFromHomology
- palmitoyl-CoA + dihydroxyacetone phosphate → CoA + acylglycerone phosphate (16:0) in the endoplasmic reticulum membrane. dihydroxyacetone phosphate acyltransferase (16:0), ER membrane (EC 2.3.1.15, 2.3.1.42), encoded by Hanpo2_15991 or Hanpo2_16530. PMID 22345606. Included by getModelFromHomology
- palmitoleoyl-CoA(4-) + dihydroxyacetone phosphate → CoA + acylglycerone phosphate (16:1) in the endoplasmic reticulum membrane. dihydroxyacetone phosphate acyltransferase (16:1), ER membrane (EC 2.3.1.15, 2.3.1.42), encoded by Hanpo2_15991 or Hanpo2_16530. PMID 22345606. Included by getModelFromHomology
- stearoyl-CoA + dihydroxyacetone phosphate → CoA + acylglycerone phosphate (18:0) in the endoplasmic reticulum membrane. dihydroxyacetone phosphate acyltransferase (18:0), ER membrane (EC 2.3.1.15, 2.3.1.42), encoded by Hanpo2_15991 or Hanpo2_16530. PMID 22345606. Included by getModelFromHomology
- oleoyl-CoA + dihydroxyacetone phosphate → CoA + acylglycerone phosphate (18:1) in the endoplasmic reticulum membrane. dihydroxyacetone phosphate acyltransferase (18:1), ER membrane (EC 2.3.1.15, 2.3.1.42), encoded by Hanpo2_15991 or Hanpo2_16530. PMID 22345606. Included by getModelFromHomology
- glycerol 3-phosphate + palmitoyl-CoA → CoA + 1-acyl-sn-glycerol 3-phosphate (16:0) in the lipid particle. glycerol-3-phosphate acyltransferase (16:0), lipid particle (EC 2.3.1.15, 2.3.1.42), encoded by Hanpo2_15991 or Hanpo2_16530. PMID 22345606. Included by getModelFromHomology
- oleoyl-CoA + 1-acyl-sn-glycerol 3-phosphate (16:0) → CoA + phosphatidate (1-16:0, 2-18:1) in the lipid particle. 1-acyl-sn-glycerol-3-phosphate acyltransferase (1-16:0, 2-18:1), lipid particle (EC 2.3.1.51, 3.1.1.3), encoded by Hanpo2_15775 or Hanpo2_16477. PMID 22345606. Included by getModelFromHomology
- glycerol 3-phosphate + palmitoleoyl-CoA(4-) → CoA + 1-acyl-sn-glycerol 3-phosphate (16:1) in the lipid particle. glycerol-3-phosphate acyltransferase (16:1), lipid particle (EC 2.3.1.15, 2.3.1.42), encoded by Hanpo2_15991 or Hanpo2_16530. PMID 22345606. Included by getModelFromHomology
- oleoyl-CoA + 1-acyl-sn-glycerol 3-phosphate (16:1) → CoA + phosphatidate (1-16:1, 2-18:1) in the lipid particle. 1-acyl-sn-glycerol-3-phosphate acyltransferase (1-16:1, 2-18:1), lipid particle (EC 2.3.1.51, 3.1.1.3), encoded by Hanpo2_15775 or Hanpo2_16477. PMID 22345606. Included by getModelFromHomology
- glycerol 3-phosphate + stearoyl-CoA → CoA + 1-acyl-sn-glycerol 3-phosphate (18:0) in the lipid particle. glycerol-3-phosphate acyltransferase (18:0), lipid particle (EC 2.3.1.15, 2.3.1.42), encoded by Hanpo2_15991 or Hanpo2_16530. PMID 22345606. Included by getModelFromHomology
- oleoyl-CoA + 1-acyl-sn-glycerol 3-phosphate (18:0) → CoA + phosphatidate (1-18:0, 2-18:1) in the lipid particle. 1-acyl-sn-glycerol-3-phosphate acyltransferase (1-18:0, 2-18:1), lipid particle (EC 2.3.1.51, 3.1.1.3), encoded by Hanpo2_15775 or Hanpo2_16477. PMID 22345606. Included by getModelFromHomology
- glycerol 3-phosphate + oleoyl-CoA → CoA + 1-acyl-sn-glycerol 3-phosphate (18:1) in the lipid particle. glycerol-3-phosphate acyltransferase (18:1), lipid particle (EC 2.3.1.15, 2.3.1.42), encoded by Hanpo2_15991 or Hanpo2_16530. PMID 22345606. Included by getModelFromHomology
- oleoyl-CoA + 1-acyl-sn-glycerol 3-phosphate (18:1) → CoA + phosphatidate (1-18:1, 2-18:1) in the lipid particle. 1-acyl-sn-glycerol-3-phosphate acyltransferase (1-18:1, 2-18:1), lipid particle (EC 2.3.1.51, 3.1.1.3), encoded by Hanpo2_15775 or Hanpo2_16477. PMID 22345606. Included by getModelFromHomology
- dihydroxyacetone phosphate + palmitoyl-CoA → CoA + acylglycerone phosphate (16:0) in the lipid particle. dihydroxyacetone phosphate acyltransferase (16:0), lipid particle (EC 2.3.1.15, 2.3.1.42), encoded by Hanpo2_15991 or Hanpo2_16530. PMID 22345606. Included by getModelFromHomology
- dihydroxyacetone phosphate + palmitoleoyl-CoA(4-) → CoA + acylglycerone phosphate (16:1) in the lipid particle. dihydroxyacetone phosphate acyltransferase (16:1), lipid particle (EC 2.3.1.15, 2.3.1.42), encoded by Hanpo2_15991 or Hanpo2_16530. PMID 22345606. Included by getModelFromHomology

Subsystem: Glycerophospholipid metabolism